Organism: Musa acuminata
Source: MapMan bin assignment (PLAZA 5.0)

Genes assigned to this bin (6):
Ma01_g12260, Ma04_g38300, Ma05_g02230, Ma05_g20730, Ma06_g31780, Ma06_g33060

MapMan bin: External stimuli response > light > red/far red light > transcriptional regulator (PIF)
Identifier: 26.1.1.7
Parent bin: External stimuli response > light > red/far red light
